RNA polymerase - Kitasatospora albolonga
KEGG pathway kab03020
Organism: Kitasatospora albolonga (Prokaryotes > Bacteria > Actinomycetota > Kitasatospora)
The steps and any description are KEGG's general ones. This genome's genes are matched to them by orthology.
Class: Genetic Information Processing > Transcription

## Genes
  B7C62_21865: DNA-directed RNA polymerase subunit beta [K03043; EC 2.7.7.6]
  B7C62_21870: DNA-directed RNA polymerase subunit beta' [K03046; EC 2.7.7.6]
  B7C62_22180: DNA-directed RNA polymerase subunit alpha [K03040; EC 2.7.7.6]
  B7C62_03910: DNA-directed RNA polymerase subunit omega [K03060; EC 2.7.7.6]
